A KEGG organism pathway
Organism: Pseudoxanthomonas koreensis (Prokaryotes > Bacteria > other Gammaproteobacteria > Pseudoxanthomonas)
Projected from a reference pathway through KEGG orthologs, so not all of it need apply to this organism.
Only part of this genome's gene assignments is listed here.

## Reaction sequence 1
1) D-Glucose 1-phosphate => dTDP-glucose. dTTP + D-Glucose 1-phosphate <=> Diphosphate + dTDP-glucose (R02328, EC 2.7.7.24). Catalysed by glucose-1-phosphate thymidylyltransferase: rfbA (ACEJ41_09930).
2) dTDP-glucose => dTDP-4-oxo-6-deoxy-D-glucose. dTDP-glucose <=> dTDP-4-oxo-6-deoxy-D-glucose + H2O (R06513, EC 4.2.1.46). Catalysed by dTDP-glucose 4,6-dehydratase: rfbB (ACEJ41_09935).
3) dTDP-4-oxo-6-deoxy-D-glucose <=> dTDP-4-dehydro-beta-L-rhamnose (R06514, EC 5.1.3.13). Catalysed by dTDP-4-dehydrorhamnose 3,5-epimerase: rfbC (ACEJ41_09925).
4) dTDP-4-dehydro-beta-L-rhamnose => dTDP-L-rhamnose. dTDP-L-rhamnose + NADP+ <=> dTDP-4-dehydro-beta-L-rhamnose + NADPH + H+ (R02777, EC 1.1.1.133). Catalysed by dTDP-4-dehydrorhamnose reductase: rfbD (ACEJ41_09920).

## Reaction sequence 2 (genes listed for only part of it)
1) D-Ribulose 5-phosphate <=> D-Arabinose 5-phosphate. Reaction R01530.
2) D-Arabinose 5-phosphate => 3-Deoxy-D-manno-octulosonate 8-phosphate. 3-Deoxy-D-manno-octulosonate 8-phosphate + Orthophosphate <=> Phosphoenolpyruvate + D-Arabinose 5-phosphate + H2O (R03254, EC 2.5.1.55). Catalysed by 2-dehydro-3-deoxyphosphooctonate aldolase (KDO 8-P synthase): kdsA (ACEJ41_09530).
3) 3-Deoxy-D-manno-octulosonate 8-phosphate => 3-Deoxy-D-manno-octulosonate. Reaction R03350.
4) 3-Deoxy-D-manno-octulosonate => CMP-3-deoxy-D-manno-octulosonate. CTP + 3-Deoxy-D-manno-octulosonate <=> Diphosphate + CMP-3-deoxy-D-manno-octulosonate (R03351, EC 2.7.7.38). Catalysed by 3-deoxy-manno-octulosonate cytidylyltransferase (CMP-KDO synthetase): kdsB (ACEJ41_05655).

## Reaction sequence 3 (genes listed for only part of it)
1) UDP-N-acetyl-alpha-D-glucosamine => UDP-N-acetyl-2-amino-2-deoxy-D-glucuronate. UDP-N-acetyl-alpha-D-glucosamine + 2 NAD+ + H2O <=> UDP-N-acetyl-2-amino-2-deoxy-D-glucuronate + 2 NADH + 2 H+ (R00421, EC 1.1.1.136). Catalysed by UDP-N-acetyl-D-glucosamine/UDP-N-acetyl-D-galactosamine dehydrogenase: tviB (ACEJ41_11380).
2) UDP-N-acetyl-2-amino-2-deoxy-D-glucuronate <=> UDP-N-acetyl-D-galactosaminuronic acid. Reaction R08706.
3) From the substrate of step 1: UDP-N-acetyl-alpha-D-glucosamine => UDP-N-acetyl-D-galactosamine. Reaction R00418.
4) UDP-N-acetyl-D-galactosamine => UDP-N-acetyl-D-galactosaminuronic acid. UDP-N-acetyl-D-galactosamine + 2 NAD+ + H2O <=> UDP-N-acetyl-D-galactosaminuronic acid + 2 NADH + 2 H+ (R06894, EC 1.1.1.-). Catalysed by UDP-N-acetyl-D-glucosamine/UDP-N-acetyl-D-galactosamine dehydrogenase: tviB.

## Further reactions
  UDP-glucose => UDP-glucuronate. UDP-glucose + H2O + 2 NAD+ <=> UDP-glucuronate + 2 NADH + 2 H+ (R00286, EC 1.1.1.22). Catalysed by UDPglucose 6-dehydrogenase: ACEJ41_04810.
  D-Mannose 1-phosphate <=> GDP-mannose. GTP + D-Mannose 1-phosphate <=> Diphosphate + GDP-mannose (R00885, EC 2.7.7.13). Catalysed by mannose-1-phosphate guanylyltransferase / mannose-6-phosphate isomerase: ACEJ41_04170.
  D-Glucose 1-phosphate <=> UDP-glucose. UTP + D-Glucose 1-phosphate <=> Diphosphate + UDP-glucose (R00289, EC 2.7.7.9). Catalysed by UTP--glucose-1-phosphate uridylyltransferase: galU (ACEJ41_06985).
  N-Acetyl-alpha-D-glucosamine 1-phosphate => UDP-N-acetyl-alpha-D-glucosamine. UTP + N-Acetyl-alpha-D-glucosamine 1-phosphate <=> Diphosphate + UDP-N-acetyl-alpha-D-glucosamine (R00416, EC 2.7.7.23). Catalysed by bifunctional UDP-N-acetylglucosamine pyrophosphorylase / glucosamine-1-phosphate N-acetyltransferase: glmU (ACEJ41_01450).

Name of this pathway: O-Antigen nucleotide sugar biosynthesis - Pseudoxanthomonas koreensis
KEGG pathway pkq00541
Class: Metabolism > Glycan biosynthesis and metabolism

## Modules complete in this genome
  CMP-KDO biosynthesis, ribulose-5P => CMP-KDO (M00063)
  dTDP-L-Rha biosynthesis, Glc-1P => dTDP-L-Rha (M00793)
